EMBL GEMs Imtechella halotolerans K1: Murein Recycling
Organism: Imtechella halotolerans K1
20 reactions and 13 genes.
The model file names no subsystems; reactions are grouped by the subsystem or pathway that their identifiers have in BiGG, VMH, KEGG or MetaCyc, so a group may be only a fragment of its pathway.

- D-Alanyl-D-alanine + H2O -> 2 D-Alanine in the cytosol. D-alanine-D-alanine dipeptidase (EC 3.4.13.22), encoded by WP_008240518.1.
- L-alanine-D-glutamate <-> L-alanine-L-glutamate in the cytosol. L-alanyl-gamma-glutamate epimerase (EC 5.1.1.20), encoded by WP_008236168.1.
- L-alanine-L-glutamate + H2O -> L-Alanine + L-Glutamate in the cytosol. L-alanyl-gamma-L-glutamate peptidase (EC 3.4.13.18), encoded by WP_040489018.1.
- H2O + Three disacharide linked murein units (tetrapeptide crosslinked tetrapeptide (A2pm->D-ala) & tetrapeptide corsslinked tetrapeptide (A2pm->D-ala)) (middle of chain) -> Three disacharide linked murein units (tetrapeptide crosslinked tetrapeptide (A2pm->D-ala), one uncrosslinked tetrapaptide) (middle of chain) in the periplasm. Murein D,D-endopeptidase (murein4px4px4p) (periplasm), no gene assigned.
- Three disacharide linked murein units (tetrapeptide crosslinked tetrapeptide (A2pm->D-ala), one uncrosslinked tetrapaptide) (middle of chain) -> N-Acetyl-D-glucosamine(anhydrous)N-Acetylmuramyl-tetrapeptide + Two disacharide linked murein units, tetrapeptide corsslinked tetrapeptide (A2pm->D-ala) (middle of chain) in the periplasm. Murein lytic transglycosylase (murein4px4p4p) (periplasm), encoded by WP_008236396.1.
- N-Acetyl-D-glucosamine(anhydrous)N-Acetylmuramyl-tetrapeptide + H2O -> L-alanine-D-glutamate-meso-2,6-diaminoheptanedioate-D-alanine + N-Acetyl-D-glucosamine(anhydrous)N-Acetylmuramic acid in the periplasm. N-Acetyl-D-glucosamine(anhydrous)N-Acetylmuramyl-tetrapeptide amidase (periplasm), encoded by WP_008240464.1.
- L-alanine-D-glutamate-meso-2,6-diaminoheptanedioate-D-alanine + H2O -> L-alanine-D-glutamate-meso-2,6-diaminoheptanedioate + D-Alanine in the periplasm. Tetrapeptide L,D-carboxypeptidase (periplasm), no gene assigned.
- ATP [cytosol] + H2O [cytosol] + L-alanine-D-glutamate-meso-2,6-diaminoheptanedioate [periplasm] -> L-alanine-D-glutamate-meso-2,6-diaminoheptanedioate [cytosol] + ADP [cytosol] + H+ [cytosol] + Phosphate [cytosol]. Tripeptide (LalaDgluMdap) transport via ABC system (periplasm), no gene assigned.
- L-alanine-D-glutamate-meso-2,6-diaminoheptanedioate + ATP + UDP-N-acetylmuramate -> ADP + H+ + Phosphate + UDP-N-acetylmuramoyl-L-alanyl-D-gamma-glutamyl-meso-2,6-diaminopimelate in the cytosol. UDP-N-acetylmuramate:L-alanyl-gamma-D-glutamyl-meso-diaminopimelate ligase, encoded by WP_008239602.1.
- N-Acetyl-D-glucosamine(anhydrous)N-Acetylmuramic acid [periplasm] + H+ [periplasm] -> N-Acetyl-D-glucosamine(anhydrous)N-Acetylmuramic acid [cytosol] + H+ [cytosol]. GlcNAc-anhMurNAc transport in via proton symport (periplasm), no gene assigned.
- N-Acetyl-D-glucosamine(anhydrous)N-Acetylmuramic acid + H2O -> N-Acetyl-D-glucosamine + 1,6-anhydrous-N-Acetylmuramate in the cytosol. N-Acetyl-D-glucosamine(anhydrous)N-Acetylmuramyl beta -1,4-N-acetylglucosaminidase, no gene assigned.
- N-Acetyl-D-glucosamine + ATP -> N-Acetyl-D-glucosamine 6-phosphate + ADP + H+ in the cytosol. N-acetylglucosamine kinase (EC 2.7.1.59), no gene assigned.
- 1,6-anhydrous-N-Acetylmuramate + ATP + H2O -> N-acetylmuramate 6-phosphate + ADP + H+ in the cytosol. 1,6-anhydrous-N-Acetylmuramate kinase, encoded by WP_008238550.1.
- H2O + Two disacharide linked murein units, tetrapeptide corsslinked tetrapeptide (A2pm->D-ala) (middle of chain) -> Two linked disacharide tetrapeptide murein units (uncrosslinked, middle of chain) in the periplasm. Murein D,D-endopeptidase (murein4px4p) (periplasm), no gene assigned.
- Two linked disacharide tetrapeptide murein units (uncrosslinked, middle of chain) -> 2 N-Acetyl-D-glucosamine(anhydrous)N-Acetylmuramyl-tetrapeptide in the periplasm. Murein lytic transglycosylase (murein4p4p) (periplasm), encoded by WP_008236396.1.
- H2O + Two disacharide linked murein units, tripeptide crosslinked tripeptide (A2pm->A2pm) (middle of chain) -> Two linked disacharide tripeptide murein units (uncrosslinked, middle of chain) in the periplasm. Murein L,D-endopeptidase (murein3px3p) (periplasm), encoded by WP_008236391.1 or WP_008236804.1 or WP_008237010.1 or WP_008237852.1 or WP_008239197.1 or WP_040488509.1.
- Two linked disacharide tripeptide murein units (uncrosslinked, middle of chain) -> 2 N-Acetyl-D-glucosamine(anhydrous)N-Acetylmuramyl-tripeptide in the periplasm. Murein lytic transglycosylase (murein3p3p) (periplasm), encoded by WP_008236396.1.
- N-Acetyl-D-glucosamine(anhydrous)N-Acetylmuramyl-tripeptide + H2O -> L-alanine-D-glutamate-meso-2,6-diaminoheptanedioate + N-Acetyl-D-glucosamine(anhydrous)N-Acetylmuramic acid in the periplasm. N-Acetyl-D-glucosamine(anhydrous)N-Acetylmuramyl-tripeptide amidase (periplasm), encoded by WP_008240464.1.
- H2O + Two disacharide linked murein units, pentapeptide corsslinked tripeptide (A2pm->A2pm) (middle of chain) -> Two linked disacharide pentapeptide and tripeptide murein units (uncrosslinked, middle of chain) in the periplasm. Murein L,D-endopeptidase (murein5px3p) (periplasm), encoded by WP_008236391.1 or WP_008236804.1 or WP_008237010.1 or WP_008237852.1 or WP_008239197.1 or WP_040488509.1.
- Two linked disacharide tetrapeptide and tripeptide murein units (uncrosslinked, middle of chain) -> N-Acetyl-D-glucosamine(anhydrous)N-Acetylmuramyl-tripeptide + N-Acetyl-D-glucosamine(anhydrous)N-Acetylmuramyl-tetrapeptide in the periplasm. Murein lytic transglycosylase (murein4p3p) (periplasm), encoded by WP_008236396.1.

Genes: WP_008240464.1, WP_008240518.1, WP_008236168.1, WP_008238550.1, WP_040489018.1, WP_008236391.1, WP_008236804.1, WP_008237010.1, WP_008237852.1, WP_008239197.1, WP_040488509.1, WP_008236396.1, WP_008239602.1